Organism: Xylophilus ampelinus. Proteins placed by automatic annotation (unreviewed entries).

Member: cysteine desulfurase (EC 2.8.1.7). Genes: iscS (DFQ15_10157, A0A318SM79)
  (sulfur carrier)-H + L-cysteine = (sulfur carrier)-SH + L-alanine [RHEA:43892]

Pathway: iron-sulfur cluster biosynthesis (cofactor biosynthesis) in Xylophilus ampelinus.
